Organism: Mycolicibacterium smegmatis MC2 155. Proteins placed by automatic annotation (unreviewed entries).

Sub-pathway: 7,8-dihydroneopterin triphosphate from GTP
Step 1 of 1: GTP cyclohydrolase I (EC 3.5.4.16). Genes: folE (MSMEG_6104, A0R587)
  GTP + H2O = 7,8-dihydroneopterin 3'-triphosphate + formate + H(+) [RHEA:17473]

Pathway: 7,8-dihydroneopterin triphosphate biosynthesis (cofactor biosynthesis) in Mycolicibacterium smegmatis MC2 155.
